Organism: Brassica oleracea
Source: PlantRegMap (part 4 of 8)

Genes with the motif in their promoter, continued:
LOC106309849, LOC106326054, LOC106304786, LOC106295701, LOC106329841, LOC106310071, LOC106341209, LOC106300992, LOC106316518, LOC106295996, LOC106336742, LOC106294871, LOC106298262, LOC106303689, LOC106325602, LOC106343314, LOC106308229, LOC106296272, LOC106313801, LOC106306703, LOC106302872, LOC106299425, LOC106293218, LOC106295384, LOC106309983,
LOC106300157, LOC106305932, LOC106304412, LOC106338932, LOC106306019, LOC106313293, LOC106294606, LOC106302268, LOC106334132, LOC106316190, LOC106310048, LOC106321566, LOC106317355, LOC106319934, LOC106308984, LOC106306814, LOC106335324, LOC106293594, LOC106325189, LOC106343087, LOC106316799, LOC106335754, LOC106293730, LOC106326079, LOC106336586,
LOC106327462, LOC106344294, LOC106314960, LOC106325612, LOC106298083, LOC106343150, LOC106318008, LOC106341264, LOC106318507, LOC106304391, LOC106306393, LOC106295991, LOC106301177, LOC106318601, LOC106326338, LOC106333526, LOC106297294, LOC106304486, LOC106341638, LOC106296474, LOC106294734, LOC106294868, LOC106327510, LOC106302632, LOC106318490,
LOC106305726, LOC106296023, LOC106297298, LOC106307040, LOC106321975, LOC106316419, LOC106309841, LOC106343664, LOC106301649, LOC106306128, LOC106318912, LOC106304105, LOC106303231, LOC106300354, LOC106317258, LOC106316321, LOC106322569, LOC106314305, LOC106299274, LOC106305489, LOC106336304, LOC106340587, LOC106295218, matR, LOC106304033,
LOC106334888, LOC106311342, LOC106334779, LOC106316005, LOC106314944, LOC106329809, LOC106344068, LOC106302457, LOC106309602, LOC106317600, nad3, LOC106311937, LOC106324052, LOC106307059, LOC106295053, LOC106301806, LOC106344504, LOC106294620, LOC106305002, LOC106293316, LOC106318211, LOC106319099, LOC106306769, LOC106319005, LOC106340828,
LOC106320182, LOC106340413, LOC106306400, LOC106325754, LOC106318657, LOC106336984, LOC106297067, LOC106339455, LOC106343747, LOC106342708, LOC106334725, LOC106299607, LOC106300459, LOC106299483, LOC106311235, LOC106315061, LOC106320508, LOC106344158, LOC106311759, LOC106331726, LOC106293872, LOC106302814, LOC106336084, LOC106340511, LOC106295839,
LOC106295518, LOC106315178, LOC106294179, LOC106308520, LOC106306295, LOC106304912, LOC106306045, LOC106313265, LOC106292274, LOC106320993, LOC106300514, LOC106293257, LOC106296482, LOC106316693, LOC106309608, LOC106310923, LOC106302481, LOC106308674, LOC106300249, LOC106329483, LOC106315230, LOC106299647, LOC106324995, TRNAL-CAG, LOC106309468,
LOC106312090, LOC106306558, LOC106323269, LOC106317496, LOC106341110, LOC106341549, LOC106324828, LOC106310205, LOC106339792, LOC106330813, LOC106309980, LOC106343156, LOC106301908, LOC106344583, LOC106333864, LOC106343856, LOC106297702, LOC106301391, LOC106307221, LOC106294809, LOC106300772, LOC106306885, LOC106306880, LOC106300876, LOC106319723,
LOC106337441, LOC106337460, LOC106301717, LOC106301054, LOC106295274, LOC106300326, LOC106300254, LOC106294935, LOC106334093, LOC106331738, LOC106308607, LOC106330917, LOC106309170, LOC106296252, LOC106328405, LOC106303882, TRNAS-GCU, LOC106315557, LOC106328893, LOC106342447, LOC106329133, LOC106313459, LOC106306997, LOC106313570, LOC106324594,
LOC106297339, LOC106322723, LOC106325305, LOC106301330, LOC106323940, LOC106301788, LOC106316718, LOC106338617, LOC106338077, LOC106330703, LOC106342992, LOC106314116, LOC106335943, LOC106344104, LOC106322571, LOC106311714, LOC106326452, LOC106321485, LOC106332627, LOC106339431, LOC106318902, LOC106296727, LOC106298617, LOC106309613, cox3,
LOC106318556, LOC106334772, LOC106334229, LOC106295011, LOC106332877, LOC106340781, LOC106307436, LOC106303647, LOC106330084, LOC106306414, LOC106319546, LOC106343127, LOC106320305, LOC106303953, LOC106301401, LOC106338134, LOC106339958, LOC106296380, LOC106337729, LOC106336574, LOC106323542, LOC106306005, LOC106296526, LOC106341752, LOC106320970,
LOC106301910, LOC106344549, LOC106316517, LOC106325786, LOC106344299, LOC106327612, LOC106298207, LOC106296987, LOC106325743, LOC106316037, LOC106295751, LOC106311988, LOC106320688, LOC106342497, LOC106338511, LOC106305137, LOC106315068, LOC106342387, LOC106326472, LOC106342691, LOC106320730, LOC106340393, LOC106335121, LOC106336896, LOC106338964,
LOC106298186, LOC106330923, LOC106337271, LOC106329719, LOC106342291, LOC106313651, LOC106300328, LOC106341911, LOC106334975, LOC106292698, LOC106296709, LOC106308160, LOC106320866, LOC106315897, LOC106295404, LOC106299486, LOC106304850, LOC106316562, LOC106334965, LOC106314095, LOC106339208, LOC106336606, LOC106308967, LOC106293935, LOC106313800,
LOC106323126, LOC106337826, LOC106327707, LOC106323565, LOC106294633, LOC106344126, LOC106296923, LOC106332041, LOC106303248, LOC106325352, LOC106308611, LOC106299891, LOC106304058, LOC106328098, LOC106309048, LOC106314584, LOC106312248, LOC106315218, LOC106324323, LOC106344050, LOC106306850, LOC106333327, LOC106313101, LOC106312238, LOC106308418,
LOC106306708, LOC106310936, LOC106335950, LOC106336409, LOC106334814, LOC106314669, LOC106341025, LOC106296050, LOC106299364, LOC106336361, LOC106301184, LOC106334485, LOC106315516, LOC106292456, LOC106324697, LOC106302272, LOC106312142, LOC106315779, LOC106298649, LOC106316130, LOC106319756, LOC106303187, LOC106307741, LOC106308220, LOC106339334,
LOC106295808, LOC106326310, LOC106322630, LOC106307675, LOC106332177, LOC106326143, LOC106344791, LOC106320169, LOC106303741, LOC106313989, LOC106296624, LOC106318140, LOC106322892, LOC106301505, LOC106301974, LOC106334487, LOC106299609, LOC106316944, LOC106335387, LOC106310872, LOC106317094, LOC106335895, LOC106335143, LOC106341390, LOC106315047,
LOC106296914, LOC106313428, LOC106296930, LOC106316715, LOC106295771, LOC106334753, LOC106296743, LOC106336596, LOC106300506, LOC106295039, LOC106306698, LOC106320436, LOC106341268, LOC106309753, LOC106333106, LOC106313823, LOC106328356, LOC106331879, LOC106340847, LOC106317393, LOC106336336, LOC106293377, LOC106323791, LOC106324713, LOC106340310,
LOC106331489, LOC106295970, LOC106318472, LOC106314151, LOC106296897, LOC106300359, LOC106344558, LOC106337785, LOC106337329, LOC106293871, LOC106304606, LOC106308915, LOC106334972, LOC106295448, LOC106343424, LOC106321367, LOC106335323, LOC106296670, LOC106307951, LOC106319344, LOC106308911, LOC106339572, LOC106324296, LOC106337701, LOC106325770,
LOC106340731, LOC106338034, LOC106312881, LOC106324855, LOC106298292, LOC106339723, LOC106315525, LOC106342421, LOC106327580, LOC106325472, LOC106302742, LOC106335982, LOC106298900, LOC106323955, LOC106332244, LOC106294351, LOC106294857, LOC106341868, LOC106302355, LOC106301227, LOC106301592, LOC106312036, LOC106301250, LOC106333267, LOC106309583,
LOC106334661, LOC106321465, LOC106310469, LOC106321038, LOC106341941, LOC106320378, LOC106341909, LOC106339902, LOC106328086, LOC106312242, LOC106295591, LOC106296468, LOC106296214, LOC106341601, LOC106342318, LOC106337259, LOC106300800, LOC106296247, LOC106304088, LOC106333548, LOC106303801, LOC106332447, LOC106334629, LOC106302312, LOC106301509,
LOC106336106, LOC106305437, LOC106305070, LOC106327484, LOC106313677, LOC106294927, LOC106306594, LOC106325324, LOC106307311, LOC106315036, LOC106304698, LOC106325135, LOC106339382, LOC106340916, LOC106294198, LOC106328590, LOC106298314, LOC106311041, LOC106317646, LOC106341009, LOC106327288, LOC106301764, LOC106306926, LOC106340150, LOC106339249,
LOC106325450, LOC106310927, LOC106336281, LOC106335916, LOC106298688, LOC106298511, LOC106325944, LOC106343263, LOC106325257, LOC106296662, LOC106299437, LOC106316862, LOC106317786, LOC106304447, LOC106342904, LOC106313458, LOC106336656, LOC106305910, LOC106299862, LOC106295587, LOC106333087, LOC106318699, LOC106312386, LOC106328430, LOC106301347,
LOC106334255, LOC106315048, TRNAA-UGC, LOC106326164, LOC106341559, LOC106322991, LOC106337186, LOC106326247, LOC106298631, LOC106307686, LOC106327870, LOC106335984, LOC106305696, LOC106315386, LOC106306928, LOC106333736, LOC106310127, LOC106341487, LOC106298500, LOC106331719, LOC106301647, LOC106326479, LOC106309810, LOC106341229, LOC106328925,
LOC106306527, LOC106303121, LOC106299087, LOC106312256, LOC106340637, LOC106297443, LOC106320867, LOC106325062, LOC106333950, LOC106335366, LOC106305078, LOC106319364, LOC106327255, LOC106340696, LOC106318674, LOC106333898, LOC106332955, LOC106336566, LOC106342273, LOC106333276, LOC106306487, LOC106299420, LOC106320685, LOC106324303, LOC106295232,
LOC106306217, LOC106340966, LOC106314074, LOC106339369, LOC106319372, LOC106326935, LOC106307959, LOC106329784, LOC106315585, LOC106292652, LOC106295679, LOC106305628, TRNAL-CAA, LOC106344048, LOC106335974, LOC106343973, LOC106341636, LOC106319302, LOC106319748, LOC106323378, LOC106298569, LOC106324396, LOC106339443, LOC106300921, LOC106297047,
LOC106342236, LOC106298318, LOC106325776, LOC106301666, LOC106328708, LOC106333643, LOC106316198, LOC106335004, LOC106310463, LOC106337097, LOC106305440, LOC106319167, LOC106313489, LOC106309876, LOC106303090, LOC106335032, LOC106332018, LOC106316961, LOC106296047, LOC106336352, LOC106318603, LOC106300434, LOC106336676, LOC106316808, LOC106309006,
LOC106328164, LOC106308299, LOC106317821, LOC106326080, LOC106316375, LOC106333185, LOC106301143, LOC106341305, LOC106333078, LOC106332360, LOC106335270, LOC106311518, LOC106319147, LOC106298271, LOC106298701, LOC106337349, LOC106307018, LOC106341079, LOC106306931, LOC106309667, LOC106298926, LOC106302093, LOC106322431, LOC106328610, LOC106296296,
LOC106338768, LOC106334683, LOC106316435, LOC106325081, LOC106332625, LOC106299670, LOC106319155, LOC106322197, LOC106310123, LOC106313180, LOC106326115, LOC106316293, LOC106330805, LOC106321565, LOC106324553, LOC106303469, LOC106302158, LOC106298941, LOC106337626, LOC106292406, LOC106326390, LOC106342621, LOC106303939, LOC106334802, LOC106315916,
LOC106326376, LOC106305521, LOC106313982, LOC106296811, LOC106301564, LOC106292724, LOC106315024, LOC106296402, LOC106306827, LOC106329196, LOC106325634, LOC106330539, LOC106310130, LOC106295328, LOC106305655, LOC106306989, LOC106329056, LOC106308670, LOC106343906, LOC106344171, LOC106307840, LOC106332868, LOC106332100, LOC106312235, LOC106311485,
LOC106342204, LOC106306059, LOC106340977, LOC106304508, LOC106325443, LOC106324686, LOC106333421, LOC106336266, LOC106306839, LOC106336858, LOC106319428, LOC106296300, LOC106300915, LOC106340933, LOC106301878, LOC106318844, LOC106311498, LOC106339880, LOC106296827, LOC106306431, LOC106300286, LOC106296871, TRNAK-CUU, LOC106310287, LOC106343319,
LOC106295632, LOC106339743, LOC106328244, LOC106325384, LOC106318678, LOC106326737, LOC106334137, LOC106339560, LOC106341873, LOC106301942, LOC106345111, LOC106334476, LOC106296778, LOC106308212, LOC106307020, LOC106344174, LOC106327114, LOC106312342, LOC106294693, LOC106312260, LOC106339174, LOC106313321, LOC106304170, LOC106305346, LOC106342013,
LOC106301654, LOC106322572, LOC106305133, LOC106331498, LOC106337064, LOC106338123, LOC106318344, LOC106293005, LOC106294772, LOC106297820, LOC106298939, LOC106328090, LOC106292916, LOC106332203, LOC106303875, LOC106327636, LOC106312383, LOC106342213, LOC106329388, LOC106334027, LOC106314004, LOC106319122, LOC106313818, LOC106340327, LOC106312837,
LOC106298266, LOC106338841, LOC106342975, LOC106318358, LOC106320852, LOC106324012, LOC106329630, LOC106330799, LOC106303006, LOC106336664, LOC106334785, LOC106302670, LOC106316194, LOC106327375, LOC106338783, LOC106317120, LOC106312717, LOC106336604, LOC106312409, LOC106312896, LOC106303079, LOC106333392, LOC106294021, LOC106344601, LOC106318172,
LOC106310614, LOC106340599, LOC106332428, LOC106321875, LOC106299763, LOC106295234, LOC106324361, LOC106309794, LOC106298892, LOC106342643, LOC106309475, LOC106342514, LOC106340703, LOC106337283, LOC106313165, LOC106329120, LOC106311327, LOC106309931, LOC106312286, LOC106329223, LOC106340366, LOC106343543, LOC106325887, LOC106328131, LOC106333452,
LOC106337261, LOC106327474, LOC106316297, LOC106310918, LOC106326693, LOC106319039, LOC106322644, LOC106324510, LOC106303207, LOC106293715, LOC106327425, LOC106311999, LOC106294119, LOC106315783, LOC106303566, LOC106317259, LOC106318231, LOC106312965, LOC106328136, LOC106334907, LOC106325534, LOC106342338, LOC106338552, LOC106300705, LOC106307461,
LOC106321784, LOC106313672, LOC106305209, LOC106297063, LOC106293394, LOC106332694, LOC106308883, LOC106305048, LOC106303876, LOC106344648, LOC106314727, LOC106325236, LOC106298160, LOC106320928, LOC106313287, LOC106315645, LOC106309224, LOC106292851, LOC106311539, LOC106309586, LOC106328692, LOC106331759, LOC106313422, LOC106336759, LOC106329091,
LOC106308157, LOC106313769, LOC106318148, LOC106296254, LOC106331067, LOC106298561, LOC106315220, LOC106328088, LOC106319082, LOC106312362, LOC106332137, LOC106314255, LOC106333581, LOC106319537, LOC106329215, LOC106316306, LOC106335973, LOC106334510, LOC106343230, LOC106298825, LOC106294273, LOC106332317, LOC106335124, LOC106316568, LOC106315287,
LOC106312119, LOC106342538, LOC106331382, LOC106306347, LOC106308108, LOC106327679, LOC106334353, LOC106331839, LOC106328766, LOC106320661, LOC106293860, LOC106331186, LOC106344428, LOC106292455, LOC106328135, LOC106336577, LOC106294327, LOC106332865, LOC106304069, LOC106310699, LOC106316352, LOC106326081, LOC106326179, LOC106327998, LOC106326347,
LOC106299282, LOC106329015, LOC106306959, LOC106336994, LOC106298936, LOC106327912, LOC106344012, LOC106330953, LOC106308516, LOC106316569, LOC106295415, LOC106304092, LOC106313738, LOC106322924, LOC106322223, LOC106304658, LOC106320796, LOC106334477, LOC106304680, LOC106314597, LOC106334539, LOC106295235, LOC106344323, LOC106301857, LOC106342266,
LOC106333539, LOC106314846, LOC106313962, LOC106323366, LOC106339530, LOC106342261, LOC106325438, LOC106292201, LOC106293086, LOC106293092, orf106a, LOC106295388, LOC106320010, LOC106335612, LOC106307431, LOC106301322, LOC106341687, LOC106324271, LOC106314758, LOC106307008, LOC106311298, LOC106303146, LOC106329180, LOC106293743, LOC106296853,
LOC106305881, LOC106299009, LOC106312455, LOC106293913, LOC106312100, LOC106329501, LOC106330919, LOC106303301, LOC106324754, LOC106330420, LOC106296042, LOC106318930, LOC106319112, LOC106293446, LOC106327180, LOC106306009, LOC106342694, LOC106305760, LOC106300335, LOC106327191, LOC106327148, LOC106319219, LOC106307932, LOC106295832, LOC106302129,
LOC106342432, LOC106293357, LOC106342606, LOC106320573, LOC106332249, LOC106308409, LOC106326528, LOC106319700, LOC106311942, LOC106317848, LOC106324358, LOC106318238, LOC106344846, LOC106328429, LOC106343014, LOC106335949, LOC106324932, LOC106311646, LOC106322934, LOC106328902, LOC106325525, LOC106293611, LOC106318201, LOC106313384, LOC106322187,
LOC106299011, LOC106336640, LOC106304629, LOC106326765, LOC106311412, LOC106298757, LOC106303778, LOC106338150, LOC106299476, LOC106314295, LOC106302667, LOC106316174, LOC106324561, LOC106328485, LOC106327553, LOC106302713, LOC106341807, LOC106313159, LOC106298639, LOC106314459, LOC106344377, LOC106323746, LOC106326577, LOC106333404, LOC106301159,
LOC106336378, LOC106304042, LOC106302125, LOC106311810, LOC106302038, LOC106320739, LOC106294441, LOC106320203, LOC106302069, LOC106343850, LOC106312661, LOC106317571, LOC106310172, LOC106344127, LOC106305735, LOC106328955, LOC106331717, LOC106311753, LOC106320982, LOC106325968, LOC106333655, LOC106343286, LOC106330239, LOC106323141, LOC106316208,
LOC106325329, LOC106310700, LOC106340384, LOC106304595, LOC106310596, LOC106320310, LOC106312061, LOC106300210, LOC106337419, LOC106316311, LOC106311132, LOC106337478, LOC106342095, LOC106327227, LOC106333020, LOC106344935, LOC106298365, LOC106316642, LOC106296629, LOC106310514, LOC106310026, LOC106306557, LOC106311186, LOC106344570, LOC106339231,
LOC106292728, LOC106299350, LOC106332348, LOC106295788, LOC106328059, LOC106312523, LOC106326999, LOC106323723, LOC106313299, LOC106298823, LOC106320162, LOC106327063, LOC106319274, LOC106338967, LOC106296592, LOC106330858, LOC106318182, LOC106324348, LOC106300690, LOC106325497, LOC106323724, LOC106338179, LOC106321961, LOC106331969, LOC106292253,
LOC106310344, LOC106338738, LOC106312208, LOC106303534, LOC106342297, LOC106296058, LOC106293214, LOC106322945, LOC106342280, LOC106344173, LOC106335405, LOC106322483, LOC106342766, LOC106323462, LOC106340764, LOC106299626, LOC106300938, LOC106298302, LOC106299650, LOC106312974, LOC106313351, LOC106342929, LOC106340657, LOC106331696, LOC106305741,
LOC106308030, LOC106322207, LOC106343114, LOC106303492, LOC106299506, LOC106292641, LOC106313392, LOC106332806, LOC106295093, LOC106321423, LOC106301906, LOC106327013, LOC106318237, LOC106294742, LOC106303150, LOC106301865, LOC106342123, LOC106328986, LOC106332678, LOC106330297, LOC106337739, LOC106308958, LOC106313109, LOC106324887, LOC106334642,
LOC106298814, LOC106340292, LOC106318068, LOC106328595, LOC106299501, LOC106311675, LOC106343151, LOC106335873, LOC106338085, LOC106316664, LOC106306566, LOC106342208, LOC106293039, LOC106306569, LOC106342239, LOC106323956, LOC106298759, LOC106307337, LOC106333314, LOC106312606, LOC106343552, LOC106302325, LOC106340845, LOC106337825, LOC106303943,
LOC106332351, LOC106305033, LOC106299924, LOC106292498, TRNAR-UCG, LOC106314210, LOC106314119, LOC106329560, LOC106306638, LOC106316821, LOC106298862, LOC106316750, LOC106310619, LOC106324665, LOC106340782, LOC106306588, LOC106308402, LOC106317966, LOC106341984, LOC106330518, LOC106308941, LOC106326807, LOC106328639, LOC106335383, LOC106313415,
LOC106329582, LOC106312378, LOC106327424, LOC106318207, LOC106294344, LOC106335029, LOC106311427, LOC106343750, LOC106300456, LOC106304208, LOC106313806, LOC106336871, LOC106324178, LOC106337208, LOC106295924, LOC106311410, LOC106307021, LOC106316841, LOC106336315, LOC106335471, LOC106335444, LOC106339331, LOC106332113, LOC106336200, LOC106301092,
LOC106298330, LOC106320416, LOC106298285, LOC106327408, LOC106295925, LOC106312221, LOC106300122, LOC106311162, LOC106338909, LOC106321172, LOC106338545, LOC106314646, LOC106337231, LOC106314886, LOC106318922, LOC106312927, LOC106333529, LOC106334620, LOC106299505, LOC106320080, LOC106302047, LOC106313761, LOC106343810, LOC106311315, LOC106311802,
LOC106308846, LOC106336349, LOC106336487, LOC106306230, LOC106343239, LOC106338885, LOC106339666, LOC106342840, LOC106326489, LOC106343746, LOC106308186, LOC106310367, LOC106294419, LOC106321747, LOC106344479, LOC106327250, LOC106303452, LOC106330901, LOC106336551, LOC106322659, LOC106336720, LOC106314560, LOC106322888, LOC106334587, LOC106294497,
LOC106318361, LOC106325919, LOC106317868, LOC106331133, LOC106338120, LOC106336355, LOC106294731, LOC106311323, LOC106319326, LOC106313845, LOC106313041, LOC106331110, LOC106306378, TRNAC-GCA, LOC106298779, LOC106319244, LOC106314747, LOC106320516, LOC106343336, LOC106318729, LOC106298737, LOC106294636, LOC106306466, LOC106333932, LOC106315443,
LOC106307467, LOC106302066, LOC106311923, LOC106298784, LOC106305164, LOC106340640, LOC106327973, LOC106320370, LOC106342715, LOC106320880, LOC106293586, LOC106331300, LOC106341242, LOC106292309, LOC106316887, LOC106305524, LOC106332000, LOC106293260, LOC106309374, LOC106311823, LOC106312329, LOC106342887, LOC106315235, LOC106314574, TRNAA-AGC,
LOC106317595, LOC106305669, LOC106329978, LOC106342510, LOC106331734, LOC106336453, LOC106335055, LOC106306684, LOC106300449, LOC106295341, LOC106340745, LOC106339415, LOC106312056, LOC106336331, LOC106297984, LOC106337138, LOC106338815, LOC106332858, LOC106306715, LOC106317783, LOC106292344, LOC106336006, LOC106341727, LOC106310719, LOC106327221,
LOC106298907, LOC106332688, LOC106343311, LOC106307941, LOC106336335, LOC106295046, LOC106332248, LOC106332465, LOC106295790, LOC106308952, LOC106306119, LOC106337058, LOC106318766, LOC106327202, LOC106312113, LOC106319312, LOC106298581, LOC106324961, LOC106343017, LOC106318251, LOC106325983, LOC106320295, LOC106321245, LOC106343999, LOC106338320,
LOC106316238, LOC106325092, LOC106339486, LOC106344469, LOC106292793, LOC106330823, LOC106334191, LOC106292284, LOC106334520, LOC106335240, LOC106305344, LOC106320410, LOC106302794, LOC106336095, LOC106334371, LOC106330267, LOC106311468, LOC106336914, LOC106331644, LOC106345088, LOC106332451, LOC106315508, LOC106315919, LOC106343694, LOC106338711,
LOC106344859, LOC106305648, LOC106329912, LOC106298872, LOC106325489, LOC106297321, LOC106327445, LOC106294282, LOC106309816, LOC106294341, LOC106296156, LOC106332217, LOC106293645, LOC106337317, LOC106298515, LOC106314891, LOC106340477, LOC106293816, LOC106293775, LOC106328171, LOC106307881, LOC106340193, LOC106307252, LOC106313112, LOC106312196,
LOC106339948, LOC106318789, LOC106330011, LOC106334918, LOC106299284, LOC106313148, LOC106326262, LOC106312851, LOC106325492, LOC106328420, LOC106319094, LOC106309278, LOC106318952, LOC106341826, LOC106311418, LOC106340281, LOC106307643, LOC106336047, LOC106307514, LOC106331314, LOC106343733, LOC106313000, LOC106330790, LOC106316809, LOC106298902,
LOC106298945, LOC106324677, LOC106314284, LOC106307190, LOC106308475, LOC106332741, LOC106335038, LOC106317806, LOC106325697, LOC106313352, LOC106336713, LOC106304963, LOC106343897, LOC106337631, LOC106307353, LOC106309450, LOC106340072, LOC106333952, LOC106331908, LOC106304368, LOC106324059, LOC106321407, LOC106305175, LOC106337463, LOC106327266,
LOC106306056, LOC106337334, LOC106307665, LOC106325400, LOC106341035, LOC106295165, LOC106295208, LOC106340169, LOC106343852, LOC106293117, LOC106310271, LOC106342160, LOC106299235, LOC106342566, LOC106336704, LOC106314561, LOC106296153, LOC106333760, LOC106317307, LOC106336048, LOC106301045, LOC106316547, LOC106324912, LOC106312683, LOC106297476,
LOC106335728, LOC106300939, LOC106314065, LOC106328231, LOC106298047, LOC106320919, LOC106339126, LOC106302666, LOC106321080, LOC106301116, LOC106312016, LOC106304553, LOC106315982, LOC106335983, LOC106300818, LOC106328143, LOC106307669, LOC106325750, LOC106305001, LOC106309505, LOC106293008, LOC106331981, LOC106294929, LOC106325414, LOC106312835,
LOC106330112, LOC106317926, LOC106312590, LOC106331917, LOC106294696, LOC106294480, LOC106338917, LOC106313188, LOC106314360, LOC106301017, LOC106318147, LOC106293700, LOC106339499, LOC106304490, LOC106309159, LOC106335852, LOC106343509, LOC106292256, LOC106307598, LOC106309703, LOC106318719, LOC106334490, LOC106342072, LOC106306897, LOC106305810,
LOC106312145, LOC106333444, LOC106337288, LOC106309893, LOC106309520, LOC106328449, LOC106299083, LOC106308025, LOC106295320, LOC106296308, LOC106305719, LOC106317168, LOC106339321, LOC106319053, LOC106317521, LOC106319351, LOC106337225, LOC106306072, LOC106298217, LOC106333765, LOC106294621, LOC106327739, LOC106305100, LOC106337491, LOC106339380,
LOC106322760, LOC106308954, LOC106309413, LOC106303138, LOC106296412, LOC106311912, LOC106300260, LOC106326897, LOC106326767, LOC106319211, LOC106343043, LOC106344105, LOC106296858, LOC106321633, LOC106335317, LOC106311766, LOC106320165, LOC106292628, LOC106305611, LOC106302939, LOC106315301, LOC106318610, LOC106315487, LOC106311920, orf109,
LOC106324243, LOC106307026, LOC106295111, LOC106310128, LOC106331712, LOC106335315, LOC106332706, LOC106331294, LOC106300171, LOC106298668, LOC106303686, LOC106319924, LOC106344505, LOC106326849, LOC106344400, LOC106333126, LOC106327085, LOC106341801, LOC106317833, LOC106332900, LOC106303345, LOC106292219, LOC106300061, LOC106329130, LOC106294937,
LOC106315646, LOC106338244, LOC106331103, LOC106303403, LOC106298802, LOC106332192, LOC106299066, LOC106325908, LOC106301958, LOC106340498, LOC106295664, LOC106312165, LOC106305578, LOC106343612, LOC106311742, LOC106330623, LOC106334883, LOC106303339, LOC106326426, LOC106292818, LOC106333922, LOC106311547, LOC106302924, LOC106320543, LOC106317774,
LOC106327359, LOC106317982, LOC106320153, LOC106306105, LOC106300314, LOC106332736, LOC106308714, LOC106295902, LOC106311964, LOC106311538, LOC106301514, LOC106300492, LOC106335510, LOC106331756, LOC106344838, LOC106336186, LOC106304591, LOC106322088, LOC106328698, LOC106317624, LOC106301648, LOC106316565, LOC106323720, LOC106340679, LOC106296423

Regulon: LOC106306406 targets
